Integrin signaling - Drosophila willistoni
KEGG pathway dwi04518
Organism: Drosophila willistoni (Eukaryotes > Animals > Insects > Diptera)
The steps and any description are KEGG's general ones. This genome's genes are matched to them by orthology.

[Interactions and regulation (reference wiring, genes placed by orthology)]
wb group (wb, LanA, LanB1, LanB2) activates mys.
vkg/Col4a1 activates mys.
wb group activates mys.
vkg/Col4a1 activates mys.
wb group activates mys.
26529770 [THBS2S]/6643782 [THBS2S] activates mys.
wb group activates mys.
26529770 [THBS2S]/6643782 [THBS2S] activates mys.
vkg/Col4a1 activates mys.
vkg/Col4a1 activates mys.
wb group activates the complex of mys + mew.
26529770 [THBS2S]/6643782 [THBS2S] activates mys.
vkg group (vkg, Col4a1, wb, LanA, LanB1, LanB2, Hml, 26529770 [THBS2S], 6643782 [THBS2S]) activates the complex of mys + mew.
The complex of mys + mew activates jbug/cher/6649821 [FLNA], rhea, Vinc, Pax, Actn, 6638553 [FERMT2]/6645584 [FERMT2], the complex of parvin + stck + Ilk, Fak and Src64B.
Pax activates 6640624 [ACTB_G1] group (6640624 [ACTB_G1], 6641346 [ACTB_G1], 6645495 [ACTB_G1], 6646901 [ACTB_G1], 6650576 [ACTB_G1], 6652079 [ACTB_G1]).
Vinc activates 6640624 [ACTB_G1] group.
rhea activates 6640624 [ACTB_G1] group.
jbug/cher/6649821 [FLNA] activates 6640624 [ACTB_G1] group.
The complex of parvin + stck + Ilk activates 6640624 [ACTB_G1] group.
Actn activates 6640624 [ACTB_G1] group.
Src64B activates Pi3K21B/Pi3K92E.
Pi3K21B/Pi3K92E indirectly activates 6651427 [AKT]/6651428 [AKT].
6651427 [AKT]/6651428 [AKT] activates 124460213 [MTOR]/6642343 [MTOR] by phosphorylation.
Fak activates Pi3K21B/Pi3K92E.
Ilk inhibits sgg/6649874 [GSK3B] by phosphorylation.
Ilk activates 6651427 [AKT]/6651428 [AKT] by phosphorylation.
sgg/6649874 [GSK3B] inhibits arm by phosphorylation.
arm indirectly activates 6652925 [CCND2].
Rac2 group (Rac2, Rac1, Mtl, RhoL) indirectly activates 6640624 [ACTB_G1] group.
Cdc42 indirectly activates 6640624 [ACTB_G1] group.
6638043 [IGF1] activates Egfr group (Egfr, Pvr, Sdr, 6647111 [IGF1R]).
Egfr group binds dock.
dock binds stck.

[Genes]
vkg (6644157): collagen alpha-1(IV) chain [K06237]
Col4a1 (6644158): collagen alpha-1(IV) chain [K06237]
wb (6642713): laminin subunit alpha-1 isoform X1 [K05637]
LanA (6638910): laminin subunit alpha [K06240]
LanB1 (6642771): laminin subunit beta-1 [K05636]
LanB2 (6639565): laminin subunit gamma-1 [K05635]
mys (6648415): integrin beta-PS isoform X2 [K05719]
26529770: cartilage oligomeric matrix protein [K04659]
6643782: uncharacterized protein LOC6643782 [K04659]
mew (6652920): integrin alpha-PS1 isoform X2 [K06583]
Hml (6639247): hemocytin [K03900]
jbug (6640245): filamin-B isoform X4 [K04437]
cher (6647415): filamin-A isoform X2 [K04437]
6649821: filamin-B [K04437]
rhea (6645381): talin-2 isoform X1 [K06271]
Pax (6641519): leupaxin isoform X1 [K05760]
Vinc (6653023): vinculin [K05700]
Actn (6648530): alpha-actinin, sarcomeric isoform X1 [K05699]
6638553: unc-112-related protein [K17083]
6645584: unc-112-related protein [K17083]
parvin (6648579): beta-parvin [K06275]
Ilk (6639079): integrin-linked protein kinase [K06272; EC 2.7.11.1]
stck (6651123): LIM and senescent cell antigen-like-containing domain protein 1 isoform X1 [K23354]
6640624: actin-42A [K05692]
6641346: actin-5C [K05692]
6645495: actin, larval muscle [K05692]
6646901: actin, indirect flight muscle [K05692]
6650576: actin-87E [K05692]
6652079: actin-57B [K05692]
Rac2 (6639601): ras-related protein Rac2 [K04392]
Rac1 (6645800): ras-related protein Rac1 [K04392]
Mtl (6647208): ras-related C3 botulinum toxin substrate 1 [K04392]
RhoL (6650006): ras-like GTP-binding protein RhoL [K04392]
Cdc42 (6652889): cdc42 homolog [K04393]
sgg (6648991): uncharacterized protein LOC6648991 isoform X1 [K03083; EC 2.7.11.26]
6649874: putative glycogen synthase kinase-3 homolog [K03083; EC 2.7.11.26]
arm (6644654): armadillo segment polarity protein isoform X1 [K02105]
6652925: G1/S-specific cyclin-D1 [K10151]
6651427: RAC serine/threonine-protein kinase [K04456; EC 2.7.11.1]
6651428: RAC serine/threonine-protein kinase [K04456; EC 2.7.11.1]
124460213: serine/threonine-protein kinase Tor-like [K07203; EC 2.7.11.1]
6642343: serine/threonine-protein kinase Tor [K07203; EC 2.7.11.1]
Fak (6640912): focal adhesion kinase 1 isoform X1 [K05725; EC 2.7.10.2]
Src64B (6638649): tyrosine-protein kinase Src64B [K05704; EC 2.7.10.2]
Pi3K92E (6649394): phosphatidylinositol 4,5-bisphosphate 3-kinase catalytic subunit delta isoform [K00922; EC 2.7.1.153]
Pi3K21B (6651829): phosphatidylinositol 3-kinase regulatory subunit gamma [K02649]
6638043: uncharacterized protein LOC6638043 [K05459]
Egfr (6637989): epidermal growth factor receptor isoform X2 [K04361; EC 2.7.10.1]
6647111: insulin-like receptor [K05087; EC 2.7.10.1]
Sdr (6647336): insulin-like growth factor 1 receptor [K05087; EC 2.7.10.1]
Pvr (6641517): vascular endothelial growth factor receptor 3 isoform X7 [K05096; EC 2.7.10.1]
dock (6643917): cytoplasmic protein NCK1 [K19862]
